Amino sugar and nucleotide sugar metabolism in Coprococcus hominis (ex Arizal et al. 2022)
Subsystem of 2763670.3 (emmamglass/ProbioticsAndWomensHealth), a genome-scale metabolic model of Coprococcus hominis (ex Arizal et al. 2022). It holds 12 reactions and 18 genes.
The model file names no subsystems; reactions are grouped by the subsystem or pathway that their identifiers have in BiGG, VMH, KEGG or MetaCyc, so a group may be only a fragment of its pathway.
The model names genes by KEGG entries, such as fbe:FF125_09250. These are probably homologs, not this organism's own genes.

1. chitobiose N-acetylglucosaminohydrolase (rxn15005_c), EC 3.2.1.52
   Chitobiose + H2O <=> 2 N-Acetyl-beta-D-glucosamine  (cytosol)
   Genes: fbe:FF125_09250 or cpy:Cphy_2332 or pmuc:ING2E5A_2261 or abra:BN85314460

2. rxn07474 (rxn07474_c), EC 2.6.1.87, 2.6.1.92
   UDP-L-Ara4O + L-Glutamate <=> UDP-L-Ara4N + 2-Oxoglutarate  (cytosol)
   Genes: ded:DHBDCA_p2675

3. Phosphoglucosamine Mutase (rxn32450_c), EC 5.4.2.10
   D-Glucosamine phosphate <=> D-Glucosamine1-phosphate  (cytosol)
   Genes: coo:CCU_02750

4. Glucosamine-1-Phosphate N-Acetyltransferase (rxn30020_c), EC 2.3.1.157
   Acetyl-CoA + D-Glucosamine1-phosphate => CoA + H+ + N-Acetyl-D-glucosamine1-phosphate  (cytosol)
   Genes: coo:CCU_08910 or deh:cbdbA499

5. Udp-N-Acetylglucosamine Diphosphorylase (rxn30068_c), EC 2.7.7.23
   N-Acetyl-D-glucosamine1-phosphate + UTP <=> PPi + UDP-N-acetylglucosamine  (cytosol)
   Genes: coo:CCU_02080 or coo:CCU_08910 or deh:cbdbA499

6. Phosphoenolpyruvate:Udp-N-Acetyl-D-Glucosamine 1-Carboxyvinyl-Transferase (rxn00461_c), EC 2.5.1.7
   UDP-N-acetylglucosamine + Phosphoenolpyruvate => UDP-N-acetylglucosamine enolpyruvate + Phosphate  (cytosol)
   Genes: sox:TM7x_02965 or gob:Gobs_3103 or coo:CCU_17960

7. UDP-N-acetylmuramate:NADP+ oxidoreductase (rxn02285_c), EC 1.1.1.158, 1.3.1.98
   NADP + UDP-MurNAc <=> NADPH + H+ + UDP-N-acetylglucosamine enolpyruvate  (cytosol)
   Genes: coo:CCU_03000

8. UDP-N-acetylmuramate:NADP+ oxidoreductase (rxn02284_c), EC 1.1.1.158, 1.3.1.98
   UDP-MurNAc + NAD <=> NADH + H+ + UDP-N-acetylglucosamine enolpyruvate  (cytosol)
   Genes: coo:CCU_03000

9. UDP-N-acetyl-D-glucosamine 2-epimerase (rxn00297_c), EC 5.1.3.14
   UDP-N-acetylglucosamine <=> UDP-N-acetyl-D-mannosamine  (cytosol)
   Genes: eel:EUBELI_00249

10. Udp-N-Acetylglucosamine Hydro-Lyase (Inverting; Udp-2-Acetamido-2,6-Dideoxy-Beta-L-Arabino-Hexos-4-Ulose-Forming) (rxn16543_c), EC 4.2.1.115
   UDP-N-acetylglucosamine => UDP-2-acetamido-2,6-dideoxy-beta-L-arabino-4-hexulose + H2O  (cytosol)
   Genes: halp:DOS48_05285

11. Udp-4-Deoxy-4-Formamido-L-Arabinose:Undecaprenyl-Phosphate 4-Deoxy-4-Formamido-L-Arabinosyltransferase (rxn07476_c), EC 2.4.2.-, 2.7.8.30
   Undecaprenylphosphate + UDP-L-Ara4FN + H+ <=> Undecaprenyl phosphate alpha-L-Ara4FN + UDP  (cytosol)
   Genes: shi:Shel_14340 or ahd:AI20_14305

12. Glucosamine-Phosphate N-Acetyltransferase (rxn33205_c), EC 2.3.1.4
   Acetyl-CoA + D-Glucosamine phosphate => N-Acetyl-D-glucosamine 6-phosphate + CoA + H+  (cytosol)
   Genes: nic:DSQ20_03005